4 hydroxyphenylacetate catabolism in Algoriphagus marinus am2
Subsystem of EMBL GEMs Algoriphagus marinus am2, a genome-scale metabolic model of Algoriphagus marinus am2. It holds 5 reactions and 3 genes.
The model file names no subsystems; reactions are grouped by the subsystem or pathway that their identifiers have in BiGG, VMH, KEGG or MetaCyc, so a group may be only a fragment of its pathway.

1. 4 hydroxyphenylacetate 3 monooxygenase FADH2 (4HOXPACMOF), EC 1.14.14.9
   FADH2 + O2 + 4-Hydroxyphenylacetate → FAD + H2O + 3-4-Dihydroxyphenylacetate  (cytosol)

2. 3 4 dihydroxyphenylacetate 2 3 dioxygenase (DHPDO), EC 1.13.11.15
   O2 + 3-4-Dihydroxyphenylacetate → H+ + 2-Hydroxy-5-carboxymethylmuconate-Semialdehyde  (cytosol)

3. 4 carboxy 2 hydroxymuconate 6 semialdehyde dehydrogenase (CMCMSAD), EC 1.2.1.60
   H2O + NAD+ + 2-Hydroxy-5-carboxymethylmuconate-Semialdehyde → 2 H+ + NADH + 5-Carboxymethyl-2-hydroxymuconate  (cytosol)
   Genes: WP_075349136.1

4. 5 carboxymethyl 2 hydroxymuconate delta isomerase (CMHMI), EC 5.3.3.10
   5-Carboxymethyl-2-hydroxymuconate → 5-Carboxy-2-oxohept-3-enedioate  (cytosol)
   Genes: WP_075349829.1

5. 5 carboxy 2 oxohept 3 enedioate decarboxylation (OPTCCL)
   H+ + 5-Carboxy-2-oxohept-3-enedioate → CO2 + 2-Hydroxyhepta-2-4-dienedioate  (cytosol)
   Genes: WP_075352074.1